Fatty Acid Biosynthesis (SMP0428080, PW452686)

Organism: Bacteroides sp. 1_1_14
Category: Metabolite Pathway / Metabolic
Propagated by homology from SMP0000919

Summary
The fatty acid biosynthesis starts from acetyl-CoA reacting either with a holo-[acp] through a 3-oxoacyl-[acp] synthase 3 resulting in an acetyl-[acp] or react with hydrogen carbonate through an ATP driven acetyl-CoA carboxylase resulting in a malonyl-CoA. Malonyl-CoA reacts with a holo-acp] through a malonyl-CoA-ACP transacylase resulting in a malonyl-[acp]. This compound can react with a KASI protein resulting in an acetyl-[acp]. A malonyl-[acp] can also react with an acetyl-[acp] through KASI and KASII or with acetyl-CoA through a beta-ketoacyl-ACP synthase to produce an acetoacetyl-[acp]. An acetoacetyl-[acp] is also known as a 3-oxoacyl-[acp]. A 3-oxoacyl-[acp] is reduced through a NDPH mediated 3-oxoacyl-[acp] reductase resulting in a (3R)-3-hydroxyacyl-[acp] (R3 hydroxydecanoyl-[acp]) which can either join the fatty acid metabolism, be dehydrated by an 3R-hydroxymyristoyl-[acp] dehydratase to produce a trans-2-enoyl-[acp] or be dehydrated by a hydroxydecanoyl-[acp] to produce a trans-delta2 decenoyl-[acp]. Trans-2-enoyl-[acp] is reduced by a NADH driven enoyl-[acp] reductase resulting in a 2,3,4-saturated fatty acyl-[acp]. This product then reacts with malonyl-[acp] through KASI and KASII resulting in a holo-acyl carrier protein and a 3- oxoacyl-[acp]. Trans-delta2 decenoyl-[acp] reacts with a 3-hydroxydecanoyl-[acp] dehydrase producing a cis-delta 3-decenoyl-ACP. This product then reacts with KASI to produce a 3-oxo-cis-delta5-dodecenoyl-[acp], which in turn is reduced by a NADPH driven 3-oxoacyl-[acp] resulting in a 3R-hydroxy cis delta5-dodecenoyl-acp. This product is dehydrated by a (3R)-hydroxymyristoyl-[acp] dehydratase resulting in a trans-delta 3- cis-delta 5-dodecenoyl-[acp] which in turn is reduced by a NADH driven enoyl-[acp] reductase resulting in a cis-delta5-dodecenoyl-acp which becomes a metabolite of fatty acid metabolism

Compounds and other labels in the diagram
(3R)-3-Hydroxyacyl-[acyl-carrier protein] ; 2,3,4-saturated fatty acyl-[acp] ; 3-oxo-cis-Δ5-dodecenoyl-[acp] ; 3-Oxoacyl-[acyl-carrier protein]; a (3R)-hydroxy cis Δ5-dodecenoyl-[acp]; acetoacetyl-[acp]; Acetyl-CoA; a holo-[acyl-carrier protein]; a malonyl-[acp]; an (R)-3-hydroxydecanoyl-[acp] ; an acetyl-[acp]; a trans-Δ2-decenoyl-[acp] ; cis-Δ3-decenoyl-ACP; cis-Δ5-dodecenoyl-[acp] ; Fatty acid; Malonyl-CoA; Methylmalonyl-CoA; NADH; NAD  H+; NADP; NADPH; Propionyl-CoA; Protein; trans-2-enoyl-[acyl-carrier protein]; trans-Δ3-cis-Δ5-dodecenoyl-[acp]

Reactions among these elements
1. 3-Oxoacyl-[acyl-carrier protein] + Hydrogen Ion + NADPH => NADP + (3R)-3-Hydroxyacyl-[acyl-carrier protein] ; catalyst: 3-oxoacyl-[acyl-carrier-protein] reductase
2. 3-Oxoacyl-[acyl-carrier protein] + NADPH + Hydrogen Ion => (3R)-3-Hydroxyacyl-[acyl-carrier protein]  + NADPH; catalyst: 3-oxoacyl-[acyl-carrier-protein] reductase
3. 3-oxo-cis-Δ5-dodecenoyl-[acp]  + Hydrogen Ion + NADPH => NADP + a (3R)-hydroxy cis Δ5-dodecenoyl-[acp]; catalyst: 3-oxoacyl-[acyl-carrier-protein] reductase